LPS core biosynthesis in Formosimonas limnophila

Class: Bacterial outer membrane biogenesis. Proteins placed by automatic annotation (unreviewed entries).

Member: lipid IVA 3-deoxy-D-manno-octulosonic acid transferase (EC 2.4.99.12). Genes: kdtA (GCM10009007_10200, A0A8J3CMN3)
  lipid IVA (E. coli) + CMP-3-deoxy-beta-D-manno-octulosonate = alpha-Kdo-(2->6)-lipid IVA (E. coli) + CMP + H(+) [RHEA:28066]
